Phosphatidylcholine biosynthesis in Steinernema glaseri

Class: Phospholipid metabolism. Proteins placed by automatic annotation (unreviewed entries).

Other members. Genes: A0A1I7YW20, A0A1I7ZCF9, A0A1I8A7B4
